# Predicted complex CDH6-CFAP107-TMEM88
Organism: Homo sapiens
Complex Portal accession: CPX-13176

Components:
- CDH6 (Cadherin-6, UniProt P55285)
- TMEM88 (Transmembrane protein 88, UniProt Q6PEY1)
- CFAP107 (Cilia- and flagella-associated protein 107, UniProt Q8N1D5)

hu.MAP: huMAP3_02668.1
Evidence: machine learning method evidence used in automatic assertion (ECO:0008004)